Organism: Algicella marina 9Alg 56, genome GCF_009931615.1 (Alphaproteobacteria); 6 of 13 orthologous groups of one pathway present.

- PanE, Ketopantoate reductase (COG1893; EC 1.1.1.169): GO499_RS02775 (WP_161860757.1, 350 aa)
- PanC, Pantothenate synthetase (pantoate--beta-alanine ligase, AMP-forming) (COG0414; EC 6.3.2.1): GO499_RS11160 (WP_161862254.1, 271 aa)
- CoaA, Pantothenate kinase (COG1072; EC 2.7.1.33): GO499_RS13925 (WP_284154751.1, 199 aa)
- CoaBC, Phosphopantothenoylcysteine synthetase (COG0452; EC 4.1.1.36;EC 6.3.2.5): GO499_RS12400 (WP_161862475.1, 407 aa)
- CoaD, Phosphopantetheine adenylyltransferase (COG0669; EC 2.7.7.3): GO499_RS04665 (WP_161861100.1, 164 aa)
- CoaE, Dephospho-CoA kinase (COG0237; EC 2.7.1.24): GO499_RS16135 (WP_161863140.1, 198 aa)
Not found in this genome: PanB (COG0413), PanD (COG0853), GadA (COG0076), aPPS (COG1701), PanK (COG5146), PoK (COG1829), CAB4 (COG1019)

Pathway or system: Pantothenate/CoA biosynthesis.
